7,8-dihydroneopterin triphosphate biosynthesis in Salinisphaera hydrothermalis C41B8

Class: Cofactor biosynthesis. Proteins placed by automatic annotation (unreviewed entries).

Sub-pathway: 7,8-dihydroneopterin triphosphate from GTP
Step 1 of 1: GTP cyclohydrolase I (EC 3.5.4.16). Genes: folE2 (C41B8_11793, A0A084IK97)
  GTP + H2O = 7,8-dihydroneopterin 3'-triphosphate + formate + H(+) [RHEA:17473]
